# Tryptophan metabolism - Spiractinospora alimapuensis
KEGG pathway saiu00380
Organism: Spiractinospora alimapuensis (Prokaryotes > Bacteria > Actinomycetota > Spiractinospora)
Derived from the reference map by orthology, which does not show that the pathway is active here.
Class: Metabolism > Amino acid metabolism

Reactions
* L-Tryptophan => L-Formylkynurenine. L-Tryptophan + Oxygen <=> L-Formylkynurenine (R00678, EC 1.13.11.11). Catalysed by tryptophan 2,3-dioxygenase: J4H86_25365.
* 3-Hydroxy-L-kynurenine => 3-Hydroxyanthranilate. 3-Hydroxy-L-kynurenine + H2O <=> 3-Hydroxyanthranilate + L-Alanine (R02668, EC 3.7.1.3). Catalysed by kynureninase: kynU (J4H86_25370).
* 3-Hydroxyanthranilate => Cinnavalininate. 2 3-Hydroxyanthranilate + 4 Oxygen <=> Cinnavalininate + 2 Superoxide + 2 Hydrogen peroxide + 2 H+ (R02670, EC 1.11.1.6). Catalysed by catalase: J4H86_15505, J4H86_20445.
* Indole-3-acetaldehyde => Indole-3-acetate. Indole-3-acetaldehyde + NAD+ + H2O <=> Indole-3-acetate + NADH + H+ (R02678, EC 1.2.1.3). Catalysed by aldehyde dehydrogenase (NAD+): J4H86_09450, J4H86_26810.
* (Indol-3-yl)acetamide => Indole-3-acetate. (Indol-3-yl)acetamide + H2O <=> Indole-3-acetate + Ammonia (R03096, EC 3.5.1.4). Catalysed by amidase: J4H86_03690, J4H86_15990, J4H86_24590, J4H86_24700.
* 3-Indoleacetonitrile => Indole-3-acetate. 3-Indoleacetonitrile + 2 H2O <=> Indole-3-acetate + Ammonia (R03093, EC 3.5.5.1). Catalysed by nitrilase: J4H86_23650.
* L-Formylkynurenine => Formylanthranilate. L-Formylkynurenine + H2O <=> Formylanthranilate + L-Alanine (R03936, EC 3.7.1.3). Catalysed by kynureninase: kynU.
* L-Kynurenine => Anthranilate. L-Kynurenine + H2O <=> Anthranilate + L-Alanine (R00987, EC 3.7.1.3). Catalysed by kynureninase: kynU.
* 2-Oxoadipate => Glutaryl-CoA. 2-Oxoadipate + CoA + NAD+ <=> Glutaryl-CoA + CO2 + NADH + H+ (R01933, EC 1.2.1.-). Catalysed by dihydrolipoyl dehydrogenase: lpdA (J4H86_05630).
* Glutaryl-CoA => Crotonoyl-CoA. Glutaryl-CoA + Electron-transferring flavoprotein <=> Crotonoyl-CoA + Reduced electron-transferring flavoprotein + CO2 (R02488, EC 1.3.8.6). Catalysed by glutaryl-CoA dehydrogenase: J4H86_05255.
* Crotonoyl-CoA => (S)-3-Hydroxybutanoyl-CoA. (S)-3-Hydroxybutanoyl-CoA <=> Crotonoyl-CoA + H2O (R03026, EC 4.2.1.17). Catalysed by enoyl-CoA hydratase: J4H86_22790.
* Acetoacetyl-CoA => Acetyl-CoA. 2 Acetyl-CoA <=> CoA + Acetoacetyl-CoA (R00238, EC 2.3.1.9). Catalysed by acetyl-CoA C-acetyltransferase: J4H86_11285, J4H86_21905.
* 5-Hydroxyindoleacetaldehyde => 5-Hydroxyindoleacetate. 5-Hydroxyindoleacetaldehyde + NAD+ + H2O <=> 5-Hydroxyindoleacetate + H+ + NADH (R04903, EC 1.2.1.3). Catalysed by aldehyde dehydrogenase (NAD+): J4H86_09450, J4H86_26810.
